A KEGG organism pathway
Organism: Limnobaculum parvum (Prokaryotes > Bacteria > Enterobacteria > Limnobaculum)
The steps and any description are KEGG's general ones. This genome's genes are matched to them by orthology.

Interactions and regulation (reference wiring, genes placed by orthology):
* Key: -> activation, -| inhibition, => induced expression, =| repressed expression, --- binding, -+- dissociation, ..> indirect effect, -/- lost interaction, ... state change.
* HYN51_13890 [iscS] -> HYN51_08535 [tusA]
* HYN51_08535 [tusA] -> HYN51_08180 [tusD]
* HYN51_08180 [tusD] -> HYN51_08175 [tusC]; HYN51_00385 [tusE]
* HYN51_00385 [tusE] -> mnmA (binding/association)
* moaD --- moeB
* moaD -> HYN51_02980 [MOCS2B]
* HYN51_13890 [iscS] -> moeB
* dsrH -> HYN51_08175 [tusC]
* HYN51_13890 [iscS] -> HYN51_15115 [thiI]
* HYN51_15115 [thiI] --- HYN51_11460 [thiF]
* HYN51_11455 [thiS] -> HYN51_11460 [thiF]

Genes:
* HYN51_13890: IscS subfamily cysteine desulfurase [K04487; EC 2.8.1.7]
* HYN51_08535: sulfurtransferase TusA [K04085; EC 2.8.1.-]
* dsrH (HYN51_08170): sulfurtransferase complex subunit TusB [K07237]
* HYN51_08175: sulfurtransferase complex subunit TusC [K07236]
* HYN51_08180: sulfurtransferase complex subunit TusD [K07235; EC 2.8.1.-]
* HYN51_00385: sulfurtransferase TusE [K11179; EC 2.8.1.-]
* mnmA (HYN51_00460): tRNA 2-thiouridine(34) synthase MnmA [K00566; EC 2.8.1.13]
* HYN51_02980: molybdopterin synthase catalytic subunit MoaE [K03635; EC 2.8.1.12]
* HYN51_03000: GTP 3',8-cyclase MoaA [K03639; EC 4.1.99.22]
* moaD (HYN51_02985): molybdopterin synthase sulfur carrier subunit [K03636]
* moeB (HYN51_02830): molybdopterin-synthase adenylyltransferase MoeB [K21029; EC 2.7.7.80]
* moaC (HYN51_02990): cyclic pyranopterin monophosphate synthase MoaC [K03637; EC 4.6.1.17]
* HYN51_05940: molybdopterin adenylyltransferase [K03831; EC 2.7.7.75]
* moaB (HYN51_02995): molybdenum cofactor biosynthesis protein B [K03638; EC 2.7.7.75]
* HYN51_15115: tRNA 4-thiouridine(8) synthase ThiI [K03151; EC 2.8.1.4]
* HYN51_11455: sulfur carrier protein ThiS [K03154]
* HYN51_11460: HesA/MoeB/ThiF family protein [K03148; EC 2.7.7.73]

This pathway is Sulfur relay system - Limnobaculum parvum.
KEGG pathway lpv04122
Class: Genetic Information Processing > Folding, sorting and degradation

Ubiquitin and ubiquitin-like proteins (Ubls) are signalling messengers that control many cellular functions, such as cell proliferation, apoptosis, and DNA repair. It is suggested that Ub-protein modification evolved from prokaryotic sulfurtransfer systems. Molybdenum cofactor (Moco) and thiamin are sulfur-containing cofactors whose biosynthesis includes a key sulfur transfer step that uses unique sulfur carrier proteins, MoaD and ThiS. Ubiquitin, MoaD, and ThiS are all structurally related proteins whose C-termini are activated through adenylation by homologous E1-like enzymes. s2T biosynthesis may share similar chemistry with Moco and thiamin synthesis. In Saccharomyces cerevisiae, Urm1 and Uba4 function as part of a ubl protein conjugation system, though they have sequence homology to bacterial sulfur-transfer enzymes and the ability to function in sulfur transfer.
